Organism: Pseudopedobacter saltans DSM 12145. Proteins placed by automatic annotation (unreviewed entries).

Sub-pathway: 2-dehydro-3-deoxy-D-gluconate from pectin
Step 1 of 5: pectinesterase (EC 3.1.1.11). Genes: Pedsa_0465 (F0S5X6), Pedsa_3358 (F0SCP9), Pedsa_3366 (F0SCQ7)
  [(1->4)-alpha-D-galacturonosyl methyl ester](n) + n H2O = [(1->4)-alpha-D-galacturonosyl](n) + n methanol + n H(+) [RHEA:22380]
Step 4 of 5: 5-dehydro-4-deoxy-D-glucuronate isomerase (EC 5.3.1.17). Genes: kduI (Pedsa_1748, F0S843)
  5-dehydro-4-deoxy-D-glucuronate = 3-deoxy-D-glycero-2,5-hexodiulosonate [RHEA:23896]

Pathway: pectin degradation (glycan metabolism) in Pseudopedobacter saltans DSM 12145.
